Organism: Intestinimonas butyriciproducens. Proteins placed by automatic annotation (unreviewed entries).

Sub-pathway: L-valine from pyruvate
Step 1 of 4: acetolactate synthase (EC 2.2.1.6). Genes: IB211_00680c (A0A0S2W136), IB211_00681c (A0A0S2W193)
  2 pyruvate + H(+) = (2S)-2-acetolactate + CO2 [RHEA:25249]
Step 2 of 4: ketol-acid reductoisomerase (NADP(+)) (EC 1.1.1.86); ketol-acid reductoisomerase [NAD(P)(+)] (EC 1.1.1.383). Genes: ilvC (IB211_00679c, A0A0S2W1F8)
  (2R)-2,3-dihydroxy-3-methylbutanoate + NADP(+) = (2S)-2-acetolactate + NADPH + H(+) [RHEA:22068]
  (2R,3R)-2,3-dihydroxy-3-methylpentanoate + NADP(+) = (S)-2-ethyl-2-hydroxy-3-oxobutanoate + NADPH + H(+) [RHEA:13493]
Step 3 of 4: dihydroxy-acid dehydratase (EC 4.2.1.9). Genes: ilvD (IB211_00676c, A0A0S2W1E2), ilvD (IB211_01039, A0A0S2W251)
  (2R)-2,3-dihydroxy-3-methylbutanoate = 3-methyl-2-oxobutanoate + H2O [RHEA:24809]
  (2R,3R)-2,3-dihydroxy-3-methylpentanoate = (S)-3-methyl-2-oxopentanoate + H2O [RHEA:27694]
Step 4 of 4: branched-chain-amino-acid transaminase (EC 2.6.1.42). Genes: IB211_03209c (A0A0S2W9D1)
  L-valine + 2-oxoglutarate = 3-methyl-2-oxobutanoate + L-glutamate [RHEA:24813]
  L-leucine + 2-oxoglutarate = 4-methyl-2-oxopentanoate + L-glutamate [RHEA:18321]
  L-isoleucine + 2-oxoglutarate = (S)-3-methyl-2-oxopentanoate + L-glutamate [RHEA:24801]

Pathway: L-valine biosynthesis (amino-acid biosynthesis) in Intestinimonas butyriciproducens.
